L-threonine biosynthesis in Rhodopseudomonas faecalis

Class: Amino-acid biosynthesis. Proteins placed by automatic annotation (unreviewed entries).

Sub-pathway: L-threonine from L-aspartate
Step 1 of 5: aspartate kinase (EC 2.7.2.4). Genes: BJ122_12162 (A0A318T8P0)
  L-aspartate + ATP = 4-phospho-L-aspartate + ADP [RHEA:23776]
Step 2 of 5: aspartate-semialdehyde dehydrogenase (EC 1.2.1.11). Genes: asd (BJ122_1243, A0A318TBR9)
  L-aspartate 4-semialdehyde + phosphate + NADP(+) = 4-phospho-L-aspartate + NADPH + H(+) [RHEA:24284]
Step 4 of 5: homoserine kinase (EC 2.7.1.39). Genes: thrB (BJ122_11532, A0A318TBU0)
  L-homoserine + ATP = O-phospho-L-homoserine + ADP + H(+) [RHEA:13985]
Step 5 of 5: threonine synthase (EC 4.2.3.1). Genes: BJ122_10988 (A0A318TGH1)
  O-phospho-L-homoserine + H2O = L-threonine + phosphate [RHEA:10840]

Not placed at a step:
Other members. Genes: BJ122_10631 (A0A318TIB0)
